A KEGG organism pathway
Organism: Liolophura japonica (common chiton) (Eukaryotes > Animals > other Protostomes > Mollusks)
The steps and any description are KEGG's general ones. This genome's genes are matched to them by orthology.
Only part of this genome's gene assignments is listed here.

Interactions and regulation (reference wiring, genes placed by orthology)
135482260 [BMP2]/135471731 [BMP4] activates 135462171 [BMPR1B]/135464939 [ACVR1].
135462171 [BMPR1B]/135464939 [ACVR1] activates 135473871 [SMAD1] by phosphorylation.
135462171 [BMPR1B]/135464939 [ACVR1] binds 135475353 [BMPR2] and 135462494 [NEO1].
135478096 [INHBB] activates 135462171 [BMPR1B]/135464939 [ACVR1].
135472464 [RGMA] binds 135462171 [BMPR1B]/135464939 [ACVR1].
135473871 [SMAD1] activates 135462670 [SMAD4].
135467078 [GREM] inhibits 135482260 [BMP2]/135471731 [BMP4]/135463618 [BMP7].
135482260 [BMP2]/135471731 [BMP4]/135463618 [BMP7] activates 135475353 [BMPR2].
135475783 [CHRD] inhibits 135482260 [BMP2]/135471731 [BMP4]/135463618 [BMP7].
135461844 [NOG] inhibits 135482260 [BMP2]/135471731 [BMP4]/135463618 [BMP7].
135477642 [BAMBI] inhibits 135462171 [BMPR1B]/135464939 [ACVR1].
The complex of 135462670 [SMAD4] + 135473871 [SMAD1] induces expression of 135469854 [ID4].
135464236 [ERK]/135476623 [ERK] inhibits 135473871 [SMAD1] and 135462741 [SMAD3].
135462741 [SMAD3] activates 135462670 [SMAD4].
135470200 [LEMD3] inhibits 135473871 [SMAD1] and 135462741 [SMAD3].
135477642 [BAMBI] inhibits 135464709 [TGFBR1].
135464709 [TGFBR1] activates 135462741 [SMAD3] by phosphorylation.
135462825 [SMAD6] inhibits 135462741 [SMAD3] and 135473871 [SMAD1].
135462825 [SMAD6] binds 135469372 [SMURF].
135469372 [SMURF] inhibits 135464709 [TGFBR1].
135469607 [MADHIP] dissociates from 135462741 [SMAD3].
The complex of 135462670 [SMAD4] + 135462741 [SMAD3] activates the complex of 135479319 [TFDP1] + 135475403 [E2F4_5] + 135466072 [RBL1].
The complex of 135469165 [SKP1] + 135461369 [CUL1] + 135472992 [RBX1] inhibits 135462741 [SMAD3].
135465396 [SKI] binds the complex of 135471911 [HDAC1_2] + 135462786 [SIN3A].
The complex of 135465396 [SKI] + 135471911 [HDAC1_2] + 135462786 [SIN3A] inhibits 135462670 [SMAD4].
135481252 [TGIF2] inhibits 135462741 [SMAD3].
135473239 [FST]/135473240 [FST] inhibits 135478096 [INHBB].
135478096 [INHBB] activates 135461781 [ACVR2B].
135478096 [INHBB] inhibits 135465528 [NODAL]/135465611 [NODAL].
135465528 [NODAL]/135465611 [NODAL] activates 135461781 [ACVR2B].
135477642 [BAMBI] inhibits 135464939 [ACVR1].
135464939 [ACVR1] activates 135462741 [SMAD3] by phosphorylation.
135463597 [PPP2R1]/135461975 [PPP2C] activates 135476849 [RPS6KB] by dephosphorylation.
The complex of 135462670 [SMAD4] + 135462741 [SMAD3] induces expression of 135481994 [PITX2].

Genes
135469165: S-phase kinase-associated protein 1 [K03094]
135461369: cullin 1 [K03347]
135463597: serine/threonine-protein phosphatase 2A regulatory subunit A [K03456]
135472992: E3 ubiquitin-protein ligase RBX1 [K03868; EC 2.3.2.32]
135464236: mitogen-activated protein kinase 1-like [K04371; EC 2.7.11.24]
135476623: mitogen-activated protein kinase 1-like [K04371; EC 2.7.11.24]
135461975: serine/threonine-protein phosphatase 2A catalytic subunit beta isoform [K04382; EC 3.1.3.16]
135473918: E1A/CREB-binding protein [K04498; EC 2.3.1.48]
135462670: mothers against decapentaplegic homolog 4 [K04501]
135469730: ras-like GTP-binding protein RHO [K04513]
135475783: chordin [K04657]
135461844: noggin [K04658]
135473239: follistatin-like [K04661]
135473240: follistatin-like [K04661]
135471731: bone morphogenetic protein 4-like [K04662]
135465528: nodal homolog [K04666]
135465611: nodal homolog [K04666]
135475353: bone morphogenetic protein receptor type-2 [K04671; EC 2.7.11.30]
135464709: TGF-beta receptor type-1 [K04674; EC 2.7.11.30]
135464939: activin receptor type-1 [K04675; EC 2.7.11.30]
135473871: mothers against decapentaplegic homolog 1 [K04676]
135462825: mothers against decapentaplegic homolog 6 [K04677]
135469372: E3 ubiquitin ligase SMURF1/2 [K04678; EC 2.3.2.26]
135469607: MAD, mothers against decapentaplegic interacting protein [K04679]
135466072: retinoblastoma-like protein 1 [K04681]
135475403: transcription factor E2F4/5 [K04682]
135479319: transcription factor Dp-1 [K04683]
135481994: paired-like homeodomain transcription factor 2 [K04686]
135476849: ribosomal protein S6 kinase beta [K04688; EC 2.7.11.1]
135471911: histone deacetylase 1/2 [K06067; EC 3.5.1.98]
135462494: neogenin [K06766]
135463588: fibrillin 1 [K06825]
135477642: BMP and activin membrane-bound inhibitor [K10162]
135462786: paired amphipathic helix protein Sin3a [K11644]
135462171: bone morphogenetic protein receptor type-1B [K13578; EC 2.7.11.30]
135461781: activin receptor type-2B [K13596; EC 2.7.11.30]
135463618: bone morphogenetic protein 7 [K16621]
135469854: DNA-binding protein inhibitor ID4 [K17695]
135470200: inner nuclear membrane protein Man1 [K19410]
135481252: homeobox protein TGIF2 [K19553]
135482260: bone morphogenetic protein 2 [K21283]
135478096: inhibin beta B chain [K22687]
135472464: repulsive guidance molecule A [K23096]
135467078: gremlin [K23318]
135462741: mothers against decapentaplegic homolog 3 [K23605]
135465396: Ski oncogene [K26503]

Name of this pathway: TGF-beta signaling pathway - Liolophura japonica (common chiton)
KEGG pathway ljp04350
Class: Environmental Information Processing > Signal transduction
